Glutamine biosynthesis in Croceibacter atlanticus HTCC2559

Genome GCF_000196315.1 (Bacteroidota); 2 of 6 orthologous groups present.

- GdhA, Glutamate dehydrogenase (COG0334; EC 1.4.1.2;EC 1.4.1.4): CA2559_RS02530 (WP_013186270.1, 447 aa), CA2559_RS06635 (WP_013187083.1, 408 aa), CA2559_RS12755 (WP_013188325.1, 367 aa)
- GltB2, Glutamate synthase domain 2 (COG0069; EC 1.4.1.13): CA2559_RS09910 (WP_013187744.1, 538 aa)
Not found in this genome: GlnA (COG0174), GltB1 (COG0067), GltB3 (COG0070), GltD (COG0493)
